Organism: Bifidobacterium magnum. Proteins placed by automatic annotation (unreviewed entries).

Sub-pathway: nicotinate D-ribonucleotide from nicotinate
Step 1 of 1: nicotinate phosphoribosyltransferase (EC 6.3.4.21). Genes: BMAGN_0171 (A0A087BB22)
  5-phospho-alpha-D-ribose 1-diphosphate + nicotinate + ATP + H2O = nicotinate beta-D-ribonucleotide + ADP + phosphate + diphosphate [RHEA:36163]

Sub-pathway: deamido-NAD(+) from nicotinate D-ribonucleotide
Step 1 of 1: nicotinate-nucleotide adenylyltransferase (EC 2.7.7.18). Genes: nadD (BMAGN_0780, A0A087B980)
  nicotinate beta-D-ribonucleotide + ATP + H(+) = deamido-NAD(+) + diphosphate [RHEA:22860]

Sub-pathway: NAD(+) from deamido-NAD(+) (L-Gln route)
Step 1 of 1: NAD(+) synthase (glutamine-hydrolyzing) (EC 6.3.5.1). Genes: BMAGN_1593 (A0A087B9U3), nadE (BMAGN_0519, A0A087BCA3)
  deamido-NAD(+) + L-glutamine + ATP + H2O = L-glutamate + AMP + diphosphate + NAD(+) + H(+) [RHEA:24384]

Pathway: NAD(+) biosynthesis (cofactor biosynthesis) in Bifidobacterium magnum.
